KDO(2)-lipid A biosynthesis in Albimonas donghaensis

Class: Glycolipid biosynthesis. Proteins placed by automatic annotation (unreviewed entries).

Other members. Genes: acpP (SAMN05444336_101781, A0A1H2SUE5)
